Organism: Lupinus albus
Source: MapMan bin assignment (PLAZA 5.0)

Genes assigned to this bin (3):
- Lalb_Chr05g0212601
- Lalb_Chr09g0322081
- Lalb_Chr14g0367701

MapMan bin: Phytohormone action > ethylene > perception and signal transduction > receptor regulatory factor (RTE/RTH)
Identifier: 11.5.2.2
Parent bin: Phytohormone action > ethylene > perception and signal transduction
